Pathway: Aminoacyl-tRNA biosynthesis - Pseudomonas anuradhapurensis
KEGG pathway panh00970
Organism: Pseudomonas anuradhapurensis (Prokaryotes > Bacteria > other Gammaproteobacteria > Pseudomonas)
Genes are placed on KEGG's reference pathway by orthology. The organism may not use every step.
Class: Genetic Information Processing > Translation

[Reactions]
- L-Tyrosine => L-Tyrosyl-tRNA(Tyr). ATP + L-Tyrosine + tRNA(Tyr) <=> AMP + Diphosphate + L-Tyrosyl-tRNA(Tyr) (R02918, EC 6.1.1.1). Catalysed by tyrosyl-tRNA synthetase: tyrS (HU763_002115).
- L-Alanine => L-Alanyl-tRNA. ATP + L-Alanine + tRNA(Ala) <=> AMP + Diphosphate + L-Alanyl-tRNA (R03038, EC 6.1.1.7). Catalysed by alanyl-tRNA synthetase: alaS (HU763_017325).
- L-Arginine => L-Arginyl-tRNA(Arg). ATP + L-Arginine + tRNA(Arg) <=> AMP + Diphosphate + L-Arginyl-tRNA(Arg) (R03646, EC 6.1.1.19). Catalysed by arginyl-tRNA synthetase: argS (HU763_022970).
- L-Asparagine => L-Asparaginyl-tRNA(Asn). ATP + L-Asparagine + tRNA(Asn) <=> AMP + Diphosphate + L-Asparaginyl-tRNA(Asn) (R03648, EC 6.1.1.22). Catalysed by asparaginyl-tRNA synthetase: HU763_000935.
- L-Asparaginyl-tRNA(Asn) => L-Aspartyl-tRNA(Asn). L-Asparaginyl-tRNA(Asn) + L-Glutamate + Orthophosphate + ADP <=> L-Aspartyl-tRNA(Asn) + L-Glutamine + ATP + H2O (R04212, EC 6.3.5.6). Catalysed by aspartyl-tRNA(Asn)/glutamyl-tRNA(Gln) amidotransferase subunit A: HU763_003245, HU763_004365, gatA (HU763_004715); aspartyl-tRNA(Asn)/glutamyl-tRNA(Gln) amidotransferase subunit B: gatB (HU763_004710); aspartyl-tRNA(Asn)/glutamyl-tRNA(Gln) amidotransferase subunit C: gatC (HU763_004720).
- L-Cysteine => L-Cysteinyl-tRNA(Cys). ATP + L-Cysteine + tRNA(Cys) <=> AMP + Diphosphate + L-Cysteinyl-tRNA(Cys) (R03650, EC 6.1.1.16). Catalysed by cysteinyl-tRNA synthetase: cysS (HU763_011555).
- L-Glutamine => Glutaminyl-tRNA. ATP + L-Glutamine + tRNA(Gln) <=> AMP + Diphosphate + Glutaminyl-tRNA (R03652, EC 6.1.1.18). Catalysed by glutaminyl-tRNA synthetase: HU763_011550.
- Glutaminyl-tRNA => L-Glutamyl-tRNA(Gln). Glutaminyl-tRNA + L-Glutamate + Orthophosphate + ADP <=> L-Glutamyl-tRNA(Gln) + L-Glutamine + ATP + H2O (R03905, EC 6.3.5.7). Catalysed by aspartyl-tRNA(Asn)/glutamyl-tRNA(Gln) amidotransferase subunit A: HU763_003245, HU763_004365, gatA; aspartyl-tRNA(Asn)/glutamyl-tRNA(Gln) amidotransferase subunit B: gatB; aspartyl-tRNA(Asn)/glutamyl-tRNA(Gln) amidotransferase subunit C: gatC.
- Glycine => Glycyl-tRNA(Gly). ATP + Glycine + tRNA(Gly) <=> AMP + Diphosphate + Glycyl-tRNA(Gly) (R03654, EC 6.1.1.14). Catalysed by glycyl-tRNA synthetase alpha chain: glyQ (HU763_000110); glycyl-tRNA synthetase beta chain: glyS (HU763_000105).
- L-Histidine => L-Histidyl-tRNA(His). ATP + L-Histidine + tRNA(His) <=> AMP + Diphosphate + L-Histidyl-tRNA(His) (R03655, EC 6.1.1.21). Catalysed by histidyl-tRNA synthetase: hisS (HU763_004510).
- L-Isoleucine => L-Isoleucyl-tRNA(Ile). ATP + L-Isoleucine + tRNA(Ile) <=> AMP + Diphosphate + L-Isoleucyl-tRNA(Ile) (R03656, EC 6.1.1.5). Catalysed by isoleucyl-tRNA synthetase: ileS (HU763_003195).
- L-Leucine => L-Leucyl-tRNA. ATP + L-Leucine + tRNA(Leu) <=> AMP + Diphosphate + L-Leucyl-tRNA (R03657, EC 6.1.1.4). Catalysed by leucyl-tRNA synthetase: leuS (HU763_021440).
- L-Lysine => L-Lysyl-tRNA. ATP + L-Lysine + tRNA(Lys) <=> AMP + Diphosphate + L-Lysyl-tRNA (R03658, EC 6.1.1.6). Catalysed by lysyl-tRNA synthetase, class II: lysS (HU763_005615).
- L-Methionine => L-Methionyl-tRNA. ATP + L-Methionine + tRNA(Met) <=> AMP + Diphosphate + L-Methionyl-tRNA (R03659, EC 6.1.1.10). Catalysed by methionyl-tRNA synthetase: metG (HU763_019020).
- L-Methionyl-tRNA + 10-Formyltetrahydrofolate <=> Tetrahydrofolate + N-Formylmethionyl-tRNA (R03940, EC 2.1.2.9). Catalysed by methionyl-tRNA formyltransferase: fmt (HU763_000140).
- L-Phenylalanine => L-Phenylalanyl-tRNA(Phe). ATP + L-Phenylalanine + tRNA(Phe) <=> AMP + Diphosphate + L-Phenylalanyl-tRNA(Phe) (R03660, EC 6.1.1.20). Catalysed by phenylalanyl-tRNA synthetase alpha chain: pheS (HU763_014900); phenylalanyl-tRNA synthetase beta chain: pheT (HU763_014895).
- L-Proline => L-Prolyl-tRNA(Pro). ATP + L-Proline + tRNA(Pro) <=> AMP + Diphosphate + L-Prolyl-tRNA(Pro) (R03661, EC 6.1.1.15). Catalysed by prolyl-tRNA synthetase: HU763_018285.
- L-Serine => L-Seryl-tRNA(Ser). ATP + L-Serine + tRNA(Ser) <=> AMP + Diphosphate + L-Seryl-tRNA(Ser) (R03662, EC 6.1.1.11). Catalysed by seryl-tRNA synthetase: serS (HU763_015355).
- L-Threonine => L-Threonyl-tRNA(Thr). ATP + L-Threonine + tRNA(Thr) <=> AMP + Diphosphate + L-Threonyl-tRNA(Thr) (R03663, EC 6.1.1.3). Catalysed by threonyl-tRNA synthetase: thrS (HU763_014920), thrS (HU763_022845).
- L-Tryptophan => L-Tryptophanyl-tRNA(Trp). ATP + L-Tryptophan + tRNA(Trp) <=> AMP + Diphosphate + L-Tryptophanyl-tRNA(Trp) (R03664, EC 6.1.1.2). Catalysed by tryptophanyl-tRNA synthetase: HU763_020205.
- L-Valine => L-Valyl-tRNA(Val). ATP + L-Valine + tRNA(Val) <=> AMP + Diphosphate + L-Valyl-tRNA(Val) (R03665, EC 6.1.1.9). Catalysed by valyl-tRNA synthetase: HU763_004930.
- L-Aspartate => L-Aspartyl-tRNA(Asp). tRNA(Asp) + L-Aspartate + ATP <=> L-Aspartyl-tRNA(Asp) + Diphosphate + AMP (R05577, EC 6.1.1.12). Catalysed by aspartyl-tRNA synthetase: aspS (HU763_018245).
- L-Glutamate => L-Glutamyl-tRNA(Glu). tRNA(Glu) + L-Glutamate + ATP <=> L-Glutamyl-tRNA(Glu) + Diphosphate + AMP (R05578, EC 6.1.1.17). Catalysed by glutamyl-tRNA synthetase: gltX (HU763_007795).
- L-Serine => L-Seryl-tRNA(Sec). ATP + L-Serine + tRNA(Sec) <=> AMP + Diphosphate + L-Seryl-tRNA(Sec) (R08218, EC 6.1.1.11). Catalysed by seryl-tRNA synthetase: serS.
- L-Seryl-tRNA(Sec) => L-Selenocysteinyl-tRNA(Sec). L-Seryl-tRNA(Sec) + Selenophosphoric acid <=> L-Selenocysteinyl-tRNA(Sec) + Orthophosphate (R08219, EC 2.9.1.1). Catalysed by L-seryl-tRNA(Ser) seleniumtransferase: selA (HU763_002630).

[Other genes on the map]
- HU763_007800: tRNA-Ala [K14218]
- HU763_007810: tRNA-Ala [K14218]
- HU763_007820: tRNA-Ala [K14218]
- HU763_000640: tRNA-Ala [K14218]
- HU763_002130: tRNA-Ala [K14218]
- HU763_003150: tRNA-Ala [K14218]
- HU763_009240: tRNA-Ala [K14218]
- HU763_018755: tRNA-Ala [K14218]
- HU763_020870: tRNA-Ala [K14218]
- HU763_009380: tRNA-Arg [K14219]
- HU763_017295: tRNA-Arg [K14219]
- HU763_017300: tRNA-Arg [K14219]
- HU763_017305: tRNA-Arg [K14219]
- HU763_000955: tRNA-Arg [K14219]
- HU763_017275: tRNA-Arg [K14219]
- HU763_003310: tRNA-Asn [K14220]
- HU763_007770: tRNA-Asn [K14220]
- HU763_006460: tRNA-Asp [K14221]
- HU763_006470: tRNA-Asp [K14221]
- HU763_007950: tRNA-Asp [K14221]
- HU763_007955: tRNA-Asp [K14221]
- HU763_007960: tRNA-Asp [K14221]
- HU763_015200: tRNA-Cys [K14222]
- HU763_003885: tRNA-Gln [K14223]
- HU763_009675: tRNA-Gln [K14223]
- HU763_007545: tRNA-Glu [K14224]
- HU763_007555: tRNA-Glu [K14224]
- HU763_007805: tRNA-Glu [K14224]
- HU763_007815: tRNA-Glu [K14224]
- HU763_007825: tRNA-Glu [K14224]
- HU763_007550: tRNA-Gly [K14225]
- HU763_007560: tRNA-Gly [K14225]
- HU763_007565: tRNA-Gly [K14225]
- HU763_015785: tRNA-Gly [K14225]
- HU763_002165: tRNA-Gly [K14225]
- HU763_019440: tRNA-Gly [K14225]
- HU763_009385: tRNA-His [K14226]
- HU763_009395: tRNA-His [K14226]
- HU763_000635: tRNA-Ile [K14227]
- HU763_002125: tRNA-Ile [K14227]
- HU763_003145: tRNA-Ile [K14227]
- HU763_009235: tRNA-Ile [K14227]
- HU763_018760: tRNA-Ile [K14227]
- HU763_020875: tRNA-Ile [K14227]
- HU763_021865: tRNA-Leu [K14228]
- HU763_021870: tRNA-Leu [K14228]
- HU763_009390: tRNA-Leu [K14228]
- HU763_021080: tRNA-Leu [K14228]
- HU763_004395: tRNA-Leu [K14228]
- HU763_015160: tRNA-Leu [K14228]
- HU763_003320: tRNA-Lys [K14229]
- HU763_018175: tRNA-Lys [K14229]
- HU763_018300: tRNA-Met [K14230]
- HU763_018305: tRNA-Met [K14230]
- HU763_018310: tRNA-Met [K14230]
- HU763_021075: tRNA-Met [K14230]
- HU763_001865: tRNA-Ile [K14230]
- HU763_003685: tRNA-Met [K14230]
- HU763_001315: tRNA-Phe [K14231]
- HU763_008590: tRNA-Pro [K14232]
- HU763_014880: tRNA-Pro [K14232]
- HU763_003315: tRNA-Pro [K14232]
- HU763_017310: tRNA-Ser [K14233]
- HU763_007400: tRNA-Ser [K14233]
- HU763_018090: tRNA-Ser [K14233]
- HU763_015305: tRNA-Ser [K14233]
- HU763_003370: tRNA-Thr [K14234]
- HU763_002170: tRNA-Thr [K14234]
- HU763_001250: tRNA-Thr [K14234]
- HU763_002180: tRNA-Trp [K14235]
- HU763_002160: tRNA-Tyr [K14236]
- HU763_006455: tRNA-Val [K14237]
- HU763_006465: tRNA-Val [K14237]
- HU763_007945: tRNA-Val [K14237]
- HU763_014995: tRNA-Val [K14237]
- HU763_015000: tRNA-Val [K14237]
- HU763_002640: tRNA-Sec [K14238]
